Organism: Cuneatibacter caecimuris. Proteins placed by automatic annotation (unreviewed entries).

Member: protein-tyrosine-phosphatase (EC 3.1.3.48). Genes: EV209_3066 (A0A4Q7P136)
  O-phospho-L-tyrosyl-[protein] + H2O = L-tyrosyl-[protein] + phosphate [RHEA:10684]

Pathway: capsule polysaccharide biosynthesis (capsule biogenesis) in Cuneatibacter caecimuris.
